L-methionine biosynthesis via de novo pathway in Sulfitobacter noctilucicola

Class: Amino-acid biosynthesis. Proteins placed by automatic annotation (unreviewed entries).

Sub-pathway: L-homocysteine from O-succinyl-L-homoserine
Step 1 of 1. Genes: metZ (GGR93_002086, A0A7W6M8B2)
  O-succinyl-L-homoserine + hydrogen sulfide = L-homocysteine + succinate [RHEA:27826]

Sub-pathway: L-homoserine from L-aspartate
Step 1 of 3: aspartate kinase (EC 2.7.2.4). Genes: GGR93_002416 (A0A7W6M8X8)
  L-aspartate + ATP = 4-phospho-L-aspartate + ADP [RHEA:23776]
Step 2 of 3: aspartate-semialdehyde dehydrogenase (EC 1.2.1.11). Genes: asd (GGR93_000139, A0A7W6M4N6)
  L-aspartate 4-semialdehyde + phosphate + NADP(+) = 4-phospho-L-aspartate + NADPH + H(+) [RHEA:24284]

Sub-pathway: O-acetyl-L-homoserine from L-homoserine
Step 1 of 1: homoserine O-acetyltransferase (EC 2.3.1.31). Genes: metAA (GGR93_001473, A0A7W6M774)
  L-homoserine + acetyl-CoA = O-acetyl-L-homoserine + CoA [RHEA:13701]

Not placed at a step:
Other members. Genes: GGR93_002114 (A0A7W6M8D0)
